Organism: Brevibacterium rongguiense. Proteins placed by automatic annotation (unreviewed entries).

Other members. Genes: GSY69_02605 (A0A6N9H4Q4), mvk (GSY69_02615, A0A6N9H4Y6)

Pathway: isopentenyl diphosphate biosynthesis via mevalonate pathway (isoprenoid biosynthesis) in Brevibacterium rongguiense.
